Organism: Pyrenophora seminiperda CCB06. Proteins placed by automatic annotation (unreviewed entries).

Sub-pathway: L-glutamate from L-proline
Step 2 of 2: L-glutamate gamma-semialdehyde dehydrogenase (EC 1.2.1.88). Genes: GMOD_00002933 (A0A3M7M3J8)
  L-glutamate 5-semialdehyde + NAD(+) + H2O = L-glutamate + NADH + 2 H(+) [RHEA:30235]

Pathway: L-proline degradation into L-glutamate (amino-acid degradation) in Pyrenophora seminiperda CCB06.
